# AGAP3
Organism: Homo sapiens
Evidence: text mining, prediction, high-throughput screens or automatic expansion of pathway diagrams; not curated as such by hand
Identifier: Q96P47
Protein name: Arf-GAP with GTPase, ANK repeat and PH domain-containing protein 3

Text-mined or predicted regulation:
- Transcription factors without a cited paper, each regulates transcription of AGAP3: ATF7, CEBPD, CTCFL, E2F6, ELF1, ERG, ETV1, FOXP2, GABPA, GFI1B, GRHL2, HBP1, HMGN3, KDM5B, KLF13, KLF4, KLF5, KLF9, MAZ, MXI1, MYNN, NEUROD1, NFE2L2, NR2F1, NR2F2, NRF1, SMAD1, SNAI2, SOX9, SREBF2, TFDP1, THAP1, ZFX, ZHX1, ZKSCAN1, ZNF639 [ReMap, DoRothEA confidence D]; CEBPA, E2F4, FOS, FOXA1, FOXP1, GATA3, HNF4A, TFAP2C [PAZAR, DoRothEA confidence D]; CTCF, EGR1, ETS1, PRDM14, ZNF263 [PAZAR, ReMap, DoRothEA confidence B]; HSF1, MAX, MNT [ARACNe-GTEx, ReMap, DoRothEA confidence C]; MBD2, MYCN, TP63 [HOCOMOCO, ReMap, DoRothEA confidence C]; ZBTB7A [ENCODE-proximal, ReMap, DoRothEA confidence D]